A KEGG organism pathway
Organism: Shewanella woodyi (Prokaryotes > Bacteria > other Gammaproteobacteria > Shewanella)
Projected from a reference pathway through KEGG orthologs, so not all of it need apply to this organism.

Genes:
Swoo_1311: Beta-N-acetylhexosaminidase [K12373; EC 3.2.1.52]
Swoo_3941: Beta-N-acetylhexosaminidase [K12373; EC 3.2.1.52]
Swoo_0561: Beta-N-acetylhexosaminidase [K12373; EC 3.2.1.52]

This pathway is Other glycan degradation - Shewanella woodyi.
KEGG pathway swd00511
Class: Metabolism > Glycan biosynthesis and metabolism
